Type VI secretion system in Succinivibrio dextrinosolvens ASCUSBF53

Genome GCF_016747875.1 (Gammaproteobacteria); 10 of 25 orthologous groups present.

- TssA, Type VI secretion system cap component TssA/VasJ/EvfE, contains ImpA_N domain (COG3515): JKJ12_RS10580 (WP_202108224.1, 362 aa)
- TssB, Type VI secretion system sheath component TssB/VipA/Hcp2 (COG3516): JKJ12_RS10575 (WP_031490995.1, 178 aa)
- TssC, Type VI secretion system sheath component TssC/VipB (COG3517): JKJ12_RS10570 (WP_078929488.1, 494 aa)
- TssD, Type VI secretion system tube protein TssD/Hcp (COG3157): JKJ12_RS10565 (WP_078929489.1, 175 aa), JKJ12_RS10585 (WP_078929236.1, 175 aa)
- TssE, Type VI secretion system baseplate component TssE (COG3518): JKJ12_RS10560 (WP_202108223.1, 159 aa)
- TssF, Type VI secretion system baseplate component TssF/VasA (COG3519): JKJ12_RS10555 (WP_078929491.1, 607 aa)
- TssG, Type VI secretion system baseplate component TssG (COG3520): JKJ12_RS10550 (WP_202108222.1, 335 aa)
- TssK, Type VI secretion system baseplate component TssK/ImpJ/VasE (COG3522): JKJ12_RS10620 (WP_202108231.1, 451 aa)
- TssL, Type VI secretion system membrane component TssL/VasF/DotU (COG3455): JKJ12_RS10615 (WP_202108230.1, 252 aa)
- TssM, Type VI secretion system membrane component TssM/ImcF/VasK (COG3523): JKJ12_RS10610 (WP_202108229.1, 1510 aa)
Not found in this genome: TssI (COG3501), TssJ (COG3521), TssN (COG6047), TssO (COG6048), Fha1 (COG3456), PAAR (COG4104), TagF (COG3913), TagJ (COG4455), TagO (COG6040), Tai4 (COG6045), Tsi6 (COG6042), Tsi6 (COG6043), TsiV (COG6046), Tae4 (COG6044), VasL (COG6041)
